Organism: Columba livia. Proteins placed by automatic annotation (unreviewed entries).

Member: 3-hydroxyisobutyrate dehydrogenase (EC 1.1.1.31). Genes: HIBADH (A306_00002678, A0A2I0MR43)
  3-hydroxy-2-methylpropanoate + NAD(+) = 2-methyl-3-oxopropanoate + NADH + H(+) [RHEA:17681]
Member: 3-hydroxyisobutyryl-CoA hydrolase (EC 3.1.2.4). Genes: HIBCH (A306_00004014, A0A2I0MIJ8)
  3-hydroxy-2-methylpropanoyl-CoA + H2O = 3-hydroxy-2-methylpropanoate + CoA + H(+) [RHEA:20888]

Pathway: L-valine degradation (amino-acid degradation) in Columba livia.
